AGORA2 Kluyvera georgiana ATCC 51603: Cholesterol metabolism
Organism: Kluyvera georgiana ATCC 51603
4 reactions and 3 genes.
Reactions are grouped by the subsystem they have in other AGORA2 strains.

1. Dimethylallyltranstransferase, EC 2.5.1.1
   Dimethylallyl diphosphate + Isopentenyl diphosphate → Geranyl diphosphate + Diphosphate  (cytoplasm)
   Genes: unknown gene and M989_RS19060 and M989_RS03150 and unknown gene
   Rhea 22411; KEGG R01658; MetaNetX MNXR97512

2. Geranyltranstransferase, EC 2.5.1.10
   Geranyl diphosphate + Isopentenyl diphosphate → Farnesyl diphosphate + Diphosphate  (cytoplasm)
   Genes: unknown gene and M989_RS03150 and M989_RS19060 and unknown gene
   Rhea 19364; KEGG R02003; MetaNetX MNXR99634

3. Farnesyltranstransferase, EC 2.5.1.29
   Farnesyl diphosphate + Isopentenyl diphosphate → 2-trans,6-trans,10-trans-geranylgeranyl diphosphate(3-) + Diphosphate  (cytoplasm)
   Genes: M989_RS03150
   MetaNetX MNXR55435

4. Farnesyltranstransferase (Trans, Trans, Cis-Geranylgeranyl Diphosphate-Generating), EC 2.5.1.-
   Farnesyl diphosphate + Isopentenyl diphosphate → Diphosphate + trans,trans,cis-Geranylgeranyl diphosphate  (cytoplasm)
   Genes: M989_RS18015
   MetaNetX MNXR99666

Genes: M989_RS19060, M989_RS03150, M989_RS18015